GDP-L-fucose biosynthesis via de novo pathway in Spirosoma taeanense

Class: Nucleotide-sugar biosynthesis. Proteins placed by automatic annotation (unreviewed entries).

Sub-pathway: GDP-L-fucose from GDP-alpha-D-mannose
Step 2 of 2: GDP-L-fucose synthase (EC 1.1.1.271). Genes: fcl (HNV11_21875, A0A6M5YEU4)
  GDP-beta-L-fucose + NADP(+) = GDP-4-dehydro-alpha-D-rhamnose + NADPH + H(+) [RHEA:18885]
